# Protein homeostasis > protein quality control > plastidial Hsp70 chaperone system > chaperone (cpHsc70)

Organism: Olea europaea
Source: MapMan bin assignment (PLAZA 5.0)

Genes assigned to this bin (3):
- Oeu010209.2
- Oeu023399.1
- Oeu045915.1

Identifier: 19.1.4.1
Parent bin: Protein homeostasis > protein quality control > plastidial Hsp70 chaperone system
